N-acetylmuramate degradation in Flavobacterium cucumis

Class: Amino-sugar metabolism. Proteins placed by automatic annotation (unreviewed entries).

Member: N-acetylmuramic acid 6-phosphate etherase (EC 4.2.1.126). Genes: murQ (SAMN05443547_1886, A0A1M7ZXB4)
  N-acetyl-D-muramate 6-phosphate + H2O = N-acetyl-D-glucosamine 6-phosphate + (R)-lactate [RHEA:26410]
